# RNA degradation - Candidatus Kinetoplastidibacterium crithidiae TCC036E
KEGG pathway kct03018
Organism: Candidatus Kinetoplastidibacterium crithidiae TCC036E (Prokaryotes > Bacteria > Betaproteobacteria > Kinetoplastidibacterium)
Genes are placed on KEGG's reference pathway by orthology. The organism may not use every step.
Class: Genetic Information Processing > Folding, sorting and degradation

Genes:
CDEE_0004: putative (di)nucleoside polyphosphate hydrolase [K08311; EC 3.6.1.-]
CDEE_0765: ribonuclease E [K08300; EC 3.1.26.12]
CDEE_0732: enolase [K01689; EC 4.2.1.11]
CDEE_0814: polyribonucleotide nucleotidyltransferase [K00962; EC 2.7.7.8]
CDEE_0845: ATP-dependent RNA helicase RhlE [K11927; EC 5.6.2.7]
CDEE_0626: ribonuclease R [K12573; EC 3.1.13.1]
CDEE_0682: transcription termination factor Rho [K03628]
CDEE_0833: molecular chaperone DnaK [K04043]
CDEE_0328: chaperonin GroEL [K04077; EC 5.6.1.7]
CDEE_0664: host factor-I protein [K03666]
CDEE_0378: polyphosphate kinase [K00937; EC 2.7.4.1]
CDEE_0881: poly(A) polymerase [K00970; EC 2.7.7.19]
